EMBL GEMs Roseiflexus castenholzii DSM 13941: Fatty Acid Degradation
Organism: Roseiflexus castenholzii DSM 13941
3 reactions and 7 genes.
The model file names no subsystems; reactions are grouped by the subsystem or pathway that their identifiers have in BiGG, VMH, KEGG or MetaCyc, so a group may be only a fragment of its pathway.

- Crotonoyl-CoA + H+ + NADH -> Butanoyl-CoA + NAD+ in the cytosol. Acyl-CoA dehydrogenase (butanoyl-CoA) (EC 1.3.99.2), encoded by WP_011997690.1 or WP_011997787.1 or WP_012119143.1 or WP_012119638.1.
- H+ + Trans-Hex-2-enoyl-CoA + NADH -> Hexanoyl-CoA (n-C6:0CoA) + NAD+ in the cytosol. Acyl-CoA dehydrogenase (hexanoyl-CoA) (EC 1.3.1.44), encoded by WP_012119143.1 or WP_012119638.1.
- ATP + CoA + Tetradecanoate (n-C14:0) -> AMP + Diphosphate + Tetradecanoyl-CoA (n-C14:0CoA) in the cytosol. Fatty acid  CoA ligase  tetradecanoate, encoded by WP_011997948.1 or WP_012120301.1 or WP_012121809.1.